IMP biosynthesis via de novo pathway in Nitrospirillum viridazoti CBAmc

Class: Purine metabolism. Proteins placed by automatic annotation (unreviewed entries).

Sub-pathway: IMP from 5-formamido-1-(5-phospho-D-ribosyl)imidazole-4-carboxamide
Step 1 of 1: IMP cyclohydrolase (EC 3.5.4.10); phosphoribosylaminoimidazolecarboxamide formyltransferase (EC 2.1.2.3). Genes: purH (Y958_02280, A0A248JNI0)
  IMP + H2O = 5-formamido-1-(5-phospho-D-ribosyl)imidazole-4-carboxamide [RHEA:18445]
  (6R)-10-formyltetrahydrofolate + 5-amino-1-(5-phospho-beta-D-ribosyl)imidazole-4-carboxamide = 5-formamido-1-(5-phospho-D-ribosyl)imidazole-4-carboxamide + (6S)-5,6,7,8-tetrahydrofolate [RHEA:22192]

Sub-pathway: N(1)-(5-phospho-D-ribosyl)glycinamide from 5-phospho-alpha-D-ribose 1-diphosphate
Step 1 of 2: amidophosphoribosyltransferase (EC 2.4.2.14). Genes: purF (Y958_16960, A0A248JV75)
  5-phospho-beta-D-ribosylamine + L-glutamate + diphosphate = 5-phospho-alpha-D-ribose 1-diphosphate + L-glutamine + H2O [RHEA:14905]
Step 2 of 2: phosphoribosylamine--glycine ligase (EC 6.3.4.13). Genes: purD (Y958_11260, A0A248JRH5)
  5-phospho-beta-D-ribosylamine + glycine + ATP = N(1)-(5-phospho-beta-D-ribosyl)glycinamide + ADP + phosphate + H(+) [RHEA:17453]

Sub-pathway: N(2)-formyl-N(1)-(5-phospho-D-ribosyl)glycinamide from N(1)-(5-phospho-D-ribosyl)glycinamide (10-formyl THF route)
Step 1 of 1: phosphoribosylglycinamide formyltransferase 1 (EC 2.1.2.2). Genes: purN (Y958_16880, A0A248JVH4)
  N(1)-(5-phospho-beta-D-ribosyl)glycinamide + (6R)-10-formyltetrahydrofolate = N(2)-formyl-N(1)-(5-phospho-beta-D-ribosyl)glycinamide + (6S)-5,6,7,8-tetrahydrofolate + H(+) [RHEA:15053]

Sub-pathway: N(2)-formyl-N(1)-(5-phospho-D-ribosyl)glycinamide from N(1)-(5-phospho-D-ribosyl)glycinamide (formate route)
Step 1 of 1: phosphoribosylglycinamide formyltransferase 2 (EC 6.3.1.21). Genes: purT (Y958_27690, A0A248K0Y2)
  N(1)-(5-phospho-beta-D-ribosyl)glycinamide + formate + ATP = N(2)-formyl-N(1)-(5-phospho-beta-D-ribosyl)glycinamide + ADP + phosphate + H(+) [RHEA:24829]

Sub-pathway: 5-amino-1-(5-phospho-D-ribosyl)imidazole from N(2)-formyl-N(1)-(5-phospho-D-ribosyl)glycinamide
Step 1 of 2: phosphoribosylformylglycinamidine synthase (EC 6.3.5.3). Genes: purL (Y958_06565, A0A248JQL2), purS (Y958_12440, A0A248JTT9)
  N(2)-formyl-N(1)-(5-phospho-beta-D-ribosyl)glycinamide + L-glutamine + ATP + H2O = 2-formamido-N(1)-(5-O-phospho-beta-D-ribosyl)acetamidine + L-glutamate + ADP + phosphate + H(+) [RHEA:17129]
Step 1 of 2: phosphoribosylformylglycinamidine synthase (EC 6.3.5.3); glutaminase (EC 3.5.1.2). Genes: purQ (Y958_06570, A0A248JP90)
  N(2)-formyl-N(1)-(5-phospho-beta-D-ribosyl)glycinamide + L-glutamine + ATP + H2O = 2-formamido-N(1)-(5-O-phospho-beta-D-ribosyl)acetamidine + L-glutamate + ADP + phosphate + H(+) [RHEA:17129]
  L-glutamine + H2O = L-glutamate + NH4(+) [RHEA:15889]
Step 2 of 2: phosphoribosylformylglycinamidine cyclo-ligase (EC 6.3.3.1). Genes: purM (Y958_16885, A0A248JVQ0)
  2-formamido-N(1)-(5-O-phospho-beta-D-ribosyl)acetamidine + ATP = 5-amino-1-(5-phospho-beta-D-ribosyl)imidazole + ADP + phosphate + H(+) [RHEA:23032]

Sub-pathway: 5-amino-1-(5-phospho-D-ribosyl)imidazole-4-carboxylate from 5-amino-1-(5-phospho-D-ribosyl)imidazole (N5-CAIR route)
Step 1 of 2: 5-(carboxyamino)imidazole ribonucleotide synthase (EC 6.3.4.18). Genes: purK (Y958_09760, A0A248JRD8)
  5-amino-1-(5-phospho-beta-D-ribosyl)imidazole + hydrogencarbonate + ATP = 5-carboxyamino-1-(5-phospho-D-ribosyl)imidazole + ADP + phosphate + 2 H(+) [RHEA:19317]
Step 2 of 2: 5-(carboxyamino)imidazole ribonucleotide mutase (EC 5.4.99.18). Genes: purE (Y958_09765, A0A248JUN0)
  5-carboxyamino-1-(5-phospho-D-ribosyl)imidazole + H(+) = 5-amino-1-(5-phospho-D-ribosyl)imidazole-4-carboxylate [RHEA:13193]

Sub-pathway: 5-amino-1-(5-phospho-D-ribosyl)imidazole-4-carboxamide from 5-amino-1-(5-phospho-D-ribosyl)imidazole-4-carboxylate
Step 1 of 2: phosphoribosylaminoimidazolesuccinocarboxamide synthase (EC 6.3.2.6). Genes: purC (Y958_12445, A0A248JSE0), purC (Y958_27685, A0A248K2J4)
  5-amino-1-(5-phospho-D-ribosyl)imidazole-4-carboxylate + L-aspartate + ATP = (2S)-2-[5-amino-1-(5-phospho-beta-D-ribosyl)imidazole-4-carboxamido]succinate + ADP + phosphate + 2 H(+) [RHEA:22628]
Step 2 of 2: adenylosuccinate lyase (EC 4.3.2.2). Genes: Y958_12460 (A0A248JS26)
  (2S)-2-[5-amino-1-(5-phospho-beta-D-ribosyl)imidazole-4-carboxamido]succinate = 5-amino-1-(5-phospho-beta-D-ribosyl)imidazole-4-carboxamide + fumarate [RHEA:23920]
  N(6)-(1,2-dicarboxyethyl)-AMP = fumarate + AMP [RHEA:16853]

Sub-pathway: formate from 10-formyl-5,6,7,8-tetrahydrofolate
Step 1 of 1: formyltetrahydrofolate deformylase (EC 3.5.1.10). Genes: purU (Y958_25365, A0A248JZR9)
  (6R)-10-formyltetrahydrofolate + H2O = (6S)-5,6,7,8-tetrahydrofolate + formate + H(+) [RHEA:19833]
